EMBL GEMs Saccharopolyspora erythraea NRRL 2338: Glutamate metabolism
Organism: Saccharopolyspora erythraea NRRL 2338
6 reactions and 10 genes.
The model file names no subsystems; reactions are grouped by the subsystem or pathway that their identifiers have in BiGG, VMH, KEGG or MetaCyc, so a group may be only a fragment of its pathway.

1. Glutamine synthetase (GLNS), EC 6.3.1.2
   ATP + L-Glutamate + Ammonium -> ADP + L-Glutamine + H+ + Phosphate  (cytosol)
   Genes: glnA [WP_009943939_1] and SACE_RS15015 [WP_009945329_1] and glnA [WP_009950156_1] and SACE_RS25855 [WP_009951211_1]

2. Glutaminase (GLUN), EC 6.3.5.5
   L-Glutamine + H2O -> L-Glutamate + Ammonium  (cytosol)
   Genes: SACE_RS08220 [WP_009943877_1]

3. Glutamate Decarboxylase (GLUDC), EC 4.1.1.15
   L-Glutamate + H+ -> 4-Aminobutanoate + CO2  (cytosol)
   Genes: SACE_RS00260 [WP_009950420_1]

4. Glutamate dehydrogenase  NAD (GLUDxi), EC 1.4.1.4
   L-Glutamate + H2O + NAD+ -> 2-Oxoglutarate + H+ + NADH + Ammonium  (cytosol)
   Genes: SACE_RS06485 [WP_009947919_1] or WP_085982023.1

5. Glutamate dehydrogenase (NADP) (GLUDy), EC 1.4.1.4
   L-Glutamate + H2O + NADP+ <-> 2-Oxoglutarate + H+ + NADPH + Ammonium  (cytosol)
   Genes: gdhA [WP_029621430_1] or WP_085982023.1

6. Glutamate synthase (NADPH) (GLUSy), EC 1.4.1.13
   2-Oxoglutarate + L-Glutamine + H+ + NADPH -> 2 L-Glutamate + NADP+  (cytosol)
   Genes: SACE_RS19395 [WP_009944731_1] and gltB [WP_037305841_1]